A KEGG organism pathway
Organism: Pieris napi (green-veined white) (Eukaryotes > Animals > Insects > Lepidoptera)
Derived from the reference map by orthology, which does not show that the pathway is active here.

Reaction sequence 1:
Step 1: Acetyl-[acyl-carrier protein] + Malonyl-[acyl-carrier protein] => Acetoacetyl-[acp]. Acetyl-[acyl-carrier protein] + Malonyl-[acyl-carrier protein] <=> Acetoacetyl-[acp] + CO2 + Acyl-carrier protein (R04355, EC 2.3.1.179, 2.3.1.85). Catalysed by fatty acid synthase, animal type: FASN1 (125048659), FASN3 (125063044), 125063045, 125054060; 3-oxoacyl-[acyl-carrier-protein] synthase II: 125054766.
Step 2: Acetoacetyl-[acp] <=> (3R)-3-Hydroxybutanoyl-[acyl-carrier protein]. (3R)-3-Hydroxybutanoyl-[acyl-carrier protein] + NADP+ <=> Acetoacetyl-[acp] + NADPH + H+ (R04533, EC 2.3.1.85). Catalysed by fatty acid synthase, animal type: FASN1, FASN3, 125063045, 125054060.
Step 3: (3R)-3-Hydroxybutanoyl-[acyl-carrier protein] <=> But-2-enoyl-[acyl-carrier protein]. (3R)-3-Hydroxybutanoyl-[acyl-carrier protein] <=> But-2-enoyl-[acyl-carrier protein] + H2O (R04428, EC 2.3.1.85). Catalysed by fatty acid synthase, animal type: FASN1, FASN3, 125063045, 125054060.
Step 4: But-2-enoyl-[acyl-carrier protein] <=> Butyryl-[acp]. Butyryl-[acp] + NADP+ <=> But-2-enoyl-[acyl-carrier protein] + NADPH + H+ (R04430, EC 2.3.1.85, 1.3.1.-). Catalysed by fatty acid synthase, animal type: FASN1, FASN3, 125063045, 125054060; mitochondrial enoyl-[acyl-carrier protein] reductase / trans-2-enoyl-CoA reductase: 125060663.
Step 5: Butyryl-[acp] + Malonyl-[acyl-carrier protein] => 3-Oxohexanoyl-[acp]. Butyryl-[acp] + Malonyl-[acyl-carrier protein] <=> 3-Oxohexanoyl-[acp] + CO2 + Acyl-carrier protein (R04952, EC 2.3.1.179, 2.3.1.85). Catalysed by fatty acid synthase, animal type: FASN1, FASN3, 125063045, 125054060; 3-oxoacyl-[acyl-carrier-protein] synthase II: 125054766.
Step 6: 3-Oxohexanoyl-[acp] <=> (3R)-3-Hydroxyhexanoyl-[acyl-carrier protein]. (3R)-3-Hydroxyhexanoyl-[acyl-carrier protein] + NADP+ <=> 3-Oxohexanoyl-[acp] + NADPH + H+ (R04953, EC 2.3.1.85). Catalysed by fatty acid synthase, animal type: FASN1, FASN3, 125063045, 125054060.
Step 7: (3R)-3-Hydroxyhexanoyl-[acyl-carrier protein] <=> trans-Hex-2-enoyl-[acp]. (3R)-3-Hydroxyhexanoyl-[acyl-carrier protein] <=> trans-Hex-2-enoyl-[acp] + H2O (R04954, EC 2.3.1.85). Catalysed by fatty acid synthase, animal type: FASN1, FASN3, 125063045, 125054060.
Step 8: trans-Hex-2-enoyl-[acp] <=> Hexanoyl-[acp]. Hexanoyl-[acp] + NADP+ <=> trans-Hex-2-enoyl-[acp] + NADPH + H+ (R04956, EC 2.3.1.85, 1.3.1.-). Catalysed by fatty acid synthase, animal type: FASN1, FASN3, 125063045, 125054060; mitochondrial enoyl-[acyl-carrier protein] reductase / trans-2-enoyl-CoA reductase: 125060663.
Step 9: Hexanoyl-[acp] + Malonyl-[acyl-carrier protein] => 3-Oxooctanoyl-[acp]. Hexanoyl-[acp] + Malonyl-[acyl-carrier protein] <=> 3-Oxooctanoyl-[acp] + CO2 + Acyl-carrier protein (R04957, EC 2.3.1.179, 2.3.1.85). Catalysed by fatty acid synthase, animal type: FASN1, FASN3, 125063045, 125054060; 3-oxoacyl-[acyl-carrier-protein] synthase II: 125054766.
Step 10: 3-Oxooctanoyl-[acp] <=> (3R)-3-Hydroxyoctanoyl-[acyl-carrier protein]. (3R)-3-Hydroxyoctanoyl-[acyl-carrier protein] + NADP+ <=> 3-Oxooctanoyl-[acp] + NADPH + H+ (R04536, EC 2.3.1.85). Catalysed by fatty acid synthase, animal type: FASN1, FASN3, 125063045, 125054060.
Step 11: (3R)-3-Hydroxyoctanoyl-[acyl-carrier protein] <=> trans-Oct-2-enoyl-[acp]. (3R)-3-Hydroxyoctanoyl-[acyl-carrier protein] <=> trans-Oct-2-enoyl-[acp] + H2O (R04537, EC 2.3.1.85). Catalysed by fatty acid synthase, animal type: FASN1, FASN3, 125063045, 125054060.
Step 12: trans-Oct-2-enoyl-[acp] <=> Octanoyl-[acp]. Octanoyl-[acp] + NADP+ <=> trans-Oct-2-enoyl-[acp] + NADPH + H+ (R04959, EC 2.3.1.85, 1.3.1.-). Catalysed by fatty acid synthase, animal type: FASN1, FASN3, 125063045, 125054060; mitochondrial enoyl-[acyl-carrier protein] reductase / trans-2-enoyl-CoA reductase: 125060663.
Step 13: Octanoyl-[acp] + Malonyl-[acyl-carrier protein] => 3-Oxodecanoyl-[acp]. Octanoyl-[acp] + Malonyl-[acyl-carrier protein] <=> 3-Oxodecanoyl-[acp] + CO2 + Acyl-carrier protein (R04960, EC 2.3.1.179, 2.3.1.85). Catalysed by fatty acid synthase, animal type: FASN1, FASN3, 125063045, 125054060; 3-oxoacyl-[acyl-carrier-protein] synthase II: 125054766.
Step 14: 3-Oxodecanoyl-[acp] <=> (3R)-3-Hydroxydecanoyl-[acyl-carrier protein]. (3R)-3-Hydroxydecanoyl-[acyl-carrier protein] + NADP+ <=> 3-Oxodecanoyl-[acp] + NADPH (R04534, EC 2.3.1.85). Catalysed by fatty acid synthase, animal type: FASN1, FASN3, 125063045, 125054060.
Step 15: (3R)-3-Hydroxydecanoyl-[acyl-carrier protein] <=> trans-Dec-2-enoyl-[acp]. (3R)-3-Hydroxydecanoyl-[acyl-carrier protein] <=> trans-Dec-2-enoyl-[acp] + H2O (R04535, EC 2.3.1.85). Catalysed by fatty acid synthase, animal type: FASN1, FASN3, 125063045, 125054060.
Step 16: trans-Dec-2-enoyl-[acp] <=> Decanoyl-[acp]. Decanoyl-[acp] + NADP+ <=> trans-Dec-2-enoyl-[acp] + NADPH + H+ (R04962, EC 2.3.1.85, 1.3.1.-). Catalysed by fatty acid synthase, animal type: FASN1, FASN3, 125063045, 125054060; mitochondrial enoyl-[acyl-carrier protein] reductase / trans-2-enoyl-CoA reductase: 125060663.
Step 17: Decanoyl-[acp] + Malonyl-[acyl-carrier protein] => 3-Oxododecanoyl-[acp]. Decanoyl-[acp] + Malonyl-[acyl-carrier protein] <=> 3-Oxododecanoyl-[acp] + CO2 + Acyl-carrier protein (R04963, EC 2.3.1.179, 2.3.1.85). Catalysed by fatty acid synthase, animal type: FASN1, FASN3, 125063045, 125054060; 3-oxoacyl-[acyl-carrier-protein] synthase II: 125054766.
Step 18: 3-Oxododecanoyl-[acp] <=> (3R)-3-Hydroxydodecanoyl-[acyl-carrier protein]. (3R)-3-Hydroxydodecanoyl-[acyl-carrier protein] + NADP+ <=> 3-Oxododecanoyl-[acp] + NADPH + H+ (R04964, EC 2.3.1.85). Catalysed by fatty acid synthase, animal type: FASN1, FASN3, 125063045, 125054060.
Step 19: (3R)-3-Hydroxydodecanoyl-[acyl-carrier protein] <=> trans-Dodec-2-enoyl-[acp]. (3R)-3-Hydroxydodecanoyl-[acyl-carrier protein] <=> trans-Dodec-2-enoyl-[acp] + H2O (R04965, EC 2.3.1.85). Catalysed by fatty acid synthase, animal type: FASN1, FASN3, 125063045, 125054060.
Step 20: trans-Dodec-2-enoyl-[acp] <=> Dodecanoyl-[acyl-carrier protein]. Dodecanoyl-[acyl-carrier protein] + NADP+ <=> trans-Dodec-2-enoyl-[acp] + NADPH + H+ (R04725, EC 2.3.1.85, 1.3.1.-). Catalysed by fatty acid synthase, animal type: FASN1, FASN3, 125063045, 125054060; mitochondrial enoyl-[acyl-carrier protein] reductase / trans-2-enoyl-CoA reductase: 125060663.
Step 21: Dodecanoyl-[acyl-carrier protein] + Malonyl-[acyl-carrier protein] => 3-Oxotetradecanoyl-[acp]. Dodecanoyl-[acyl-carrier protein] + Malonyl-[acyl-carrier protein] <=> 3-Oxotetradecanoyl-[acp] + CO2 + Acyl-carrier protein (R04726, EC 2.3.1.179, 2.3.1.85). Catalysed by fatty acid synthase, animal type: FASN1, FASN3, 125063045, 125054060; 3-oxoacyl-[acyl-carrier-protein] synthase II: 125054766.
Step 22: 3-Oxotetradecanoyl-[acp] <=> (3R)-3-Hydroxytetradecanoyl-[acyl-carrier protein]. (3R)-3-Hydroxytetradecanoyl-[acyl-carrier protein] + NADP+ <=> 3-Oxotetradecanoyl-[acp] + NADPH + H+ (R04566, EC 2.3.1.85). Catalysed by fatty acid synthase, animal type: FASN1, FASN3, 125063045, 125054060.
Step 23: (3R)-3-Hydroxytetradecanoyl-[acyl-carrier protein] <=> trans-Tetradec-2-enoyl-[acp]. (3R)-3-Hydroxytetradecanoyl-[acyl-carrier protein] <=> trans-Tetradec-2-enoyl-[acp] + H2O (R04568, EC 2.3.1.85). Catalysed by fatty acid synthase, animal type: FASN1, FASN3, 125063045, 125054060.
Step 24: trans-Tetradec-2-enoyl-[acp] <=> Tetradecanoyl-[acp]. Tetradecanoyl-[acp] + NADP+ <=> trans-Tetradec-2-enoyl-[acp] + NADPH + H+ (R04967, EC 2.3.1.85, 1.3.1.-). Catalysed by fatty acid synthase, animal type: FASN1, FASN3, 125063045, 125054060; mitochondrial enoyl-[acyl-carrier protein] reductase / trans-2-enoyl-CoA reductase: 125060663.
Step 25: Tetradecanoyl-[acp] + Malonyl-[acyl-carrier protein] => 3-Oxohexadecanoyl-[acp]. Tetradecanoyl-[acp] + Malonyl-[acyl-carrier protein] <=> 3-Oxohexadecanoyl-[acp] + CO2 + Acyl-carrier protein (R04968, EC 2.3.1.179, 2.3.1.85). Catalysed by fatty acid synthase, animal type: FASN1, FASN3, 125063045, 125054060; 3-oxoacyl-[acyl-carrier-protein] synthase II: 125054766.
Step 26: 3-Oxohexadecanoyl-[acp] <=> (3R)-3-Hydroxypalmitoyl-[acyl-carrier protein]. (3R)-3-Hydroxypalmitoyl-[acyl-carrier protein] + NADP+ <=> 3-Oxohexadecanoyl-[acp] + NADPH + H+ (R04543, EC 2.3.1.85). Catalysed by fatty acid synthase, animal type: FASN1, FASN3, 125063045, 125054060.
Step 27: (3R)-3-Hydroxypalmitoyl-[acyl-carrier protein] <=> trans-Hexadec-2-enoyl-[acp]. (3R)-3-Hydroxypalmitoyl-[acyl-carrier protein] <=> trans-Hexadec-2-enoyl-[acp] + H2O (R04544, EC 2.3.1.85). Catalysed by fatty acid synthase, animal type: FASN1, FASN3, 125063045, 125054060.
Step 28: trans-Hexadec-2-enoyl-[acp] <=> Hexadecanoyl-[acp]. Hexadecanoyl-[acp] + NADP+ <=> trans-Hexadec-2-enoyl-[acp] + NADPH + H+ (R04970, EC 2.3.1.85, 1.3.1.-). Catalysed by fatty acid synthase, animal type: FASN1, FASN3, 125063045, 125054060; mitochondrial enoyl-[acyl-carrier protein] reductase / trans-2-enoyl-CoA reductase: 125060663.

Reaction sequence 2:
Step 1: Acetyl-CoA <=> Malonyl-CoA. ATP + Acetyl-CoA + HCO3- <=> ADP + Orthophosphate + Malonyl-CoA (R00742, EC 6.4.1.2). Catalysed by acetyl-CoA carboxylase / biotin carboxylase 1: ACC (125055219).
Step 2: Malonyl-CoA => Malonyl-[acyl-carrier protein]. Malonyl-CoA + Acyl-carrier protein <=> CoA + Malonyl-[acyl-carrier protein] (R01626, EC 2.3.1.39, 2.3.1.85). Catalysed by [acyl-carrier-protein] S-malonyltransferase: beg (125059558); fatty acid synthase, animal type: FASN1, FASN3, 125063045, 125054060.
Step 3: From the substrate of step 1: Acetyl-CoA => Acetyl-[acyl-carrier protein]. Acetyl-CoA + Acyl-carrier protein <=> CoA + Acetyl-[acyl-carrier protein] (R01624, EC 2.3.1.85). Catalysed by fatty acid synthase, animal type: FASN1, FASN3, 125063045, 125054060.
Step 4: Acetyl-[acyl-carrier protein] + Malonyl-[acyl-carrier protein] => Acetoacetyl-[acp]. Reaction R04355 (FASN1, FASN3, 125063045, 125054060, 125054766), as in step 1 of reaction sequence 1.

Further reactions:
Hexadecanoic acid => Palmitoyl-CoA. ATP + Hexadecanoic acid + CoA <=> AMP + Palmitoyl-CoA + Diphosphate (R01280, EC 6.2.1.3). Catalysed by long-chain-fatty-acid---CoA ligase: Acsl (125056303), 125060718; long-chain-fatty-acid---CoA ligase: bgm (125050173).
Acyl-[acyl-carrier protein] + Malonyl-[acyl-carrier protein] => 3-Oxoacyl-[acyl-carrier protein]. Acyl-[acyl-carrier protein] + Malonyl-[acyl-carrier protein] <=> 3-Oxoacyl-[acyl-carrier protein] + CO2 + Acyl-carrier protein (R02768, EC 2.3.1.179). Catalysed by 3-oxoacyl-[acyl-carrier-protein] synthase II: 125054766.
trans-2,3-Dehydroacyl-[acyl-carrier protein] <=> Acyl-[acyl-carrier protein]. Acyl-[acyl-carrier protein] + NADP+ <=> trans-2,3-Dehydroacyl-[acyl-carrier protein] + NADPH + H+ (R01404, EC 1.3.1.-). Catalysed by fatty acid synthase, animal type: FASN1, FASN3, 125063045, 125054060; mitochondrial enoyl-[acyl-carrier protein] reductase / trans-2-enoyl-CoA reductase: 125060663.
Hexadecanoyl-[acp] + Malonyl-[acyl-carrier protein] => 3-Oxostearoyl-[acp]. Hexadecanoyl-[acp] + Malonyl-[acyl-carrier protein] <=> 3-Oxostearoyl-[acp] + Acyl-carrier protein + CO2 (R07762, EC 2.3.1.179). Catalysed by 3-oxoacyl-[acyl-carrier-protein] synthase II: 125054766.
Tetradecanoyl-[acp] => Tetradecanoic acid. Tetradecanoyl-[acp] + H2O <=> Acyl-carrier protein + Tetradecanoic acid (R08159, EC 3.1.2.14). Catalysed by fatty acid synthase, animal type: FASN1, FASN3, 125063045, 125054060.
Hexadecanoyl-[acp] => Hexadecanoic acid. Hexadecanoyl-[acp] + H2O <=> Acyl-carrier protein + Hexadecanoic acid (R01706, EC 2.3.1.85). Catalysed by fatty acid synthase, animal type: FASN1, FASN3, 125063045, 125054060.
Malonyl-CoA + Acetyl-CoA => Long-chain fatty acid. Acetyl-CoA + n Malonyl-CoA + 2n NADPH + 2n H+ <=> Long-chain fatty acid + n CO2 + 2n NADP+ + (n+1) CoA + n H2O (R05188, EC 2.3.1.85). Catalysed by fatty acid synthase, animal type: FASN1, FASN3, 125063045, 125054060.
Long-chain fatty acid => Long-chain acyl-CoA. ATP + Long-chain fatty acid + CoA <=> AMP + Diphosphate + Long-chain acyl-CoA (R00390, EC 6.2.1.3). Catalysed by long-chain-fatty-acid---CoA ligase: Acsl, 125060718; long-chain-fatty-acid---CoA ligase: bgm.
Malonate => Malonyl-CoA. ATP + Malonate + CoA <=> AMP + Diphosphate + Malonyl-CoA (R12300, EC 6.2.1.76, 6.2.1.-). Catalysed by malonyl-CoA/methylmalonyl-CoA synthetase: Acsf3 (125050585).

Other genes on the map:
ND-ACP (125049073): acyl carrier protein, mitochondrial isoform X1 [K03955]
125063316: estradiol 17-beta-dehydrogenase 8 isoform X1 [K13370; EC 1.1.1.62, 1.1.1.239]

Name of this pathway: Fatty acid biosynthesis - Pieris napi (green-veined white)
KEGG pathway pnap00061
Class: Metabolism > Lipid metabolism

Modules complete in this genome:
beta-Oxidation, acyl-CoA synthesis (M00086)
Fatty acid biosynthesis, initiation (M00082)
Fatty acid biosynthesis, elongation (M00083)
